Sec pathway in Thermoclostridium stercorarium sub stercorarium DSM 8532

Genome GCF_000331995.1 (Clostridia); 6 of 9 orthologous groups present.

- SecA, Preprotein translocase subunit SecA (COG0653): CST_RS03135 (WP_015358377.1, 910 aa)
- SecE, Preprotein translocase subunit SecE (COG0690): CST_RS09410 (WP_015485081.1, 71 aa)
- SecY, Preprotein translocase subunit SecY (COG0201): CST_RS12275 (WP_015360251.1, 431 aa)
- Srp, Signal recognition particle GTPase Srp/Ffh (COG0541): CST_RS05620 (WP_015358877.1, 447 aa)
- FtsY, Signal recognition particle GTPase FtsY (COG0552): CST_RS05375 (WP_015358829.1, 302 aa)
- YidC, Membrane protein insertase Oxa1/YidC/SpoIIIJ (COG0706): CST_RS13035 (WP_015360395.1, 310 aa)
Not found in this genome: SecB (COG1952), SecG (COG1314), Oxa1 (COG1422)
